Glycolysis in Trichoderma virens Gv29-8

Class: Carbohydrate degradation. Proteins placed by automatic annotation (unreviewed entries).

Sub-pathway: D-glyceraldehyde 3-phosphate and glycerone phosphate from D-glucose
Step 1 of 4: hexokinase (EC 2.7.1.1). Genes: TRIVIDRAFT_81875 (G9MKM1)
  a D-hexose + ATP = a D-hexose 6-phosphate + ADP + H(+) [RHEA:22740]
  D-fructose + ATP = D-fructose 6-phosphate + ADP + H(+) [RHEA:16125]
Step 2 of 4: glucose-6-phosphate isomerase (EC 5.3.1.9). Genes: pgi (TRIVIDRAFT_216324, G9MXW3)
  alpha-D-glucose 6-phosphate = beta-D-fructose 6-phosphate [RHEA:11816]
Step 3 of 4: 6-phosphofructokinase (EC 2.7.1.11). Genes: TRIVIDRAFT_57691 (G9N3I6)
  beta-D-fructose 6-phosphate + ATP = beta-D-fructose 1,6-bisphosphate + ADP + H(+) [RHEA:16109]
Step 4 of 4: fructose-bisphosphate aldolase (EC 4.1.2.13). Genes: TRIVIDRAFT_33817 (G9MEX6), TRIVIDRAFT_58008 (G9MPT4), TRIVIDRAFT_59353 (G9N4U5)
  beta-D-fructose 1,6-bisphosphate = D-glyceraldehyde 3-phosphate + dihydroxyacetone phosphate [RHEA:14729]

Sub-pathway: D-glyceraldehyde 3-phosphate from glycerone phosphate
Step 1 of 1: triose-phosphate isomerase (EC 5.3.1.1). Genes: TRIVIDRAFT_215036 (G9MF41), TRIVIDRAFT_74475 (G9NCZ2)
  D-glyceraldehyde 3-phosphate = dihydroxyacetone phosphate [RHEA:18585]

Sub-pathway: pyruvate from D-glyceraldehyde 3-phosphate
Step 1 of 5: glyceraldehyde-3-phosphate dehydrogenase (phosphorylating) (EC 1.2.1.12); glyceraldehyde-3-phosphate dehydrogenase (NAD(P)(+)) (phosphorylating) (EC 1.2.1.59). Genes: TRIVIDRAFT_79043 (G9MMA5), TRIVIDRAFT_217322 (G9NDK9)
  D-glyceraldehyde 3-phosphate + phosphate + NAD(+) = (2R)-3-phospho-glyceroyl phosphate + NADH + H(+) [RHEA:10300]
Step 3 of 5: phosphoglycerate mutase (2,3-diphosphoglycerate-dependent) (EC 5.4.2.11); phosphoglycerate mutase (2,3-diphosphoglycerate-independent) (EC 5.4.2.12). Genes: TRIVIDRAFT_74022 (G9MNS8)
  (2R)-2-phosphoglycerate = (2R)-3-phosphoglycerate [RHEA:15901]
Step 4 of 5: phosphopyruvate hydratase (EC 4.2.1.11). Genes: TRIVIDRAFT_53420 (G9MUI4), TRIVIDRAFT_75509 (G9N8W5)
  (2R)-2-phosphoglycerate = phosphoenolpyruvate + H2O [RHEA:10164]
Step 5 of 5: pyruvate kinase (EC 2.7.1.40). Genes: TRIVIDRAFT_182031 (G9N2I2)
  pyruvate + ATP = phosphoenolpyruvate + ADP + H(+) [RHEA:18157]

Not placed at a step:
Other members. Genes: TRIVIDRAFT_179290 (G9MPP8), TRIVIDRAFT_150591 (G9MSE0), TRIVIDRAFT_77800 (G9MXS0), TRIVIDRAFT_41678 (G9N7J9)
